L-glutamate degradation via mesaconate pathway in Tepidanaerobacter acetatoxydans Re1

Class: Amino-acid degradation. Proteins placed by automatic annotation (unreviewed entries).

Sub-pathway: acetate and pyruvate from L-glutamate
Step 1 of 4: methylaspartate mutase (EC 5.4.99.1). Genes: mamA (TEPIRE1_0117, F4LS60), glmE (TEPIRE1_0119, F4LS62)
  (2S,3S)-3-methyl-L-aspartate = L-glutamate [RHEA:12857]
Step 2 of 4: methylaspartate ammonia-lyase (EC 4.3.1.2). Genes: TEPIRE1_0120 (U4Q7R5)
  (2S,3S)-3-methyl-L-aspartate = mesaconate + NH4(+) [RHEA:12829]
